One subsystem of AGORA2 Ruminococcus bromii ERR1022486, a genome-scale metabolic model of Ruminococcus bromii ERR1022486, version 2.01: 18 reactions.

- chorismate -> 4-hydroxybenzoate + Pyruvate in the cytosol. Chorismate pyruvate lyase (EC 4.1.3.40), no gene assigned.
- 4-hydroxybenzoate + all-trans-Octaprenyl diphosphate -> 3-Octaprenyl-4-hydroxybenzoate + Diphosphate in the cytosol. Hydroxybenzoate octaprenyltransferase (EC 2.5.1.39), no gene assigned.
- 3-Octaprenyl-4-hydroxybenzoate + H+ -> 2-Octaprenylphenol + CO2 in the cytosol. Octaprenyl-hydroxybenzoate decarboxylase (EC 4.1.1.-), no gene assigned.
- 2-Octaprenylphenol + 2 ATP + 3 H2O + NAD+ -> 2-Octaprenyl-6-hydroxyphenol + 2 ADP + 3 H+ + NADH + 2 phosphate in the cytosol. 2-Octaprenylphenol hydroxylase (anaerobic), no gene assigned.
- 2-Octaprenyl-6-hydroxyphenol + S-Adenosyl-L-methionine -> 2-Octaprenyl-6-methoxyphenol + S-Adenosyl-L-homocysteine + H+ in the cytosol. 2-octaprenyl-6-hydroxyphenol methylase (EC 2.1.1.222, 2.1.1.64), no gene assigned.
- 2-Octaprenyl-6-methoxyphenol + 2 ATP + 3 H2O + NAD+ -> 2-Octaprenyl-6-methoxy-1,4-benzoquinol + 2 ADP + 3 H+ + NADH + 2 phosphate in the cytosol. 2-octaprenyl-6-methoxyphenol hydroxylase (anaerobic) (EC 1.14.13.-), no gene assigned.
- 2-Octaprenyl-6-methoxy-1,4-benzoquinol + S-Adenosyl-L-methionine -> 2-Octaprenyl-3-methyl-6-methoxy- 1,4-benzoquinol + S-Adenosyl-L-homocysteine + H+ in the cytosol. 2-Octaprenyl-6-methoxy-benzoquinol methylase (EC 2.1.1.201), no gene assigned.
- 2-Octaprenyl-3-methyl-6-methoxy- 1,4-benzoquinol + 2 ATP + 3 H2O + NAD+ -> 2-Octaprenyl-3-methyl-5-hydroxy-6-methoxy-1,4-benzoquinol + 2 ADP + 3 H+ + NADH + 2 phosphate in the cytosol. 2-Octaprenyl-3-methyl-6-methoxy-1,4-benzoquinol hydroxylase (anaerobic) (EC 1.14.13.-), no gene assigned.
- 2-Octaprenyl-3-methyl-5-hydroxy-6-methoxy-1,4-benzoquinol + S-Adenosyl-L-methionine -> S-Adenosyl-L-homocysteine + H+ + Ubiquinol-8 in the cytosol. 3-Dimethylubiquinonol 3-methyltransferase (EC 2.1.1.64), no gene assigned.
- S-Adenosyl-L-homocysteine + H+ + Menaquinone 7 -> 2-Demethylmenaquinone 7 + S-Adenosyl-L-methionine in the cytosol. S-adenosylmethione:2-demthylmenaquinone methyltransferase (menaquinone 7), reversed (EC 2.1.1.163), no gene assigned.
- 2-Demethylmenaquinone 7 + CO2 + NADH + Diphosphate -> 1,4-Dihydroxy-2-naphthoate + all-trans-Heptaprenyl diphosphate + NAD+ in the cytosol. 1,4-dihydroxy-2-naphthoate polyprenyltransferase (EC 2.5.1.74), no gene assigned.
- 1,4-Dihydroxy-2-naphthoate + H+ + all-trans-Octaprenyl diphosphate -> 2-Demethylmenaquinol 8 + CO2 + Diphosphate in the cytosol. 1,4-dihydroxy-2-naphthoate octaprenyltransferase (EC 2.5.1.74), no gene assigned.
- 2-Demethylmenaquinol 8 + S-Adenosyl-L-methionine -> S-Adenosyl-L-homocysteine + H+ + Menaquinol 8 in the cytosol. S-adenosylmethione:2-demthylmenaquinole methyltransferase (menaquinone 8) (EC 2.1.1.163), no gene assigned.
- 2-Oxoglutarate + H+ + Isochorismate <-> 2-Succinyl-6-hydroxy-2,4-cyclohexadiene-1-carboxylate + CO2 + Pyruvate in the cytosol. 2 succinyl 6 hydroxy 2 4 cyclohexadiene 1 carboxylate synthase (EC 4.2.99.20, 2.2.1.9), no gene assigned.
- 2-Succinyl-6-hydroxy-2,4-cyclohexadiene-1-carboxylate -> H2O + o-Succinylbenzoate in the cytosol. O-succinylbenzoate-CoA synthase (EC 4.2.1.-), no gene assigned.
- ATP + CoA + o-Succinylbenzoate -> AMP + Diphosphate + O-Succinylbenzoyl-CoA in the cytosol. o-succinylbenzoate-CoA ligase (EC 6.2.1.26), no gene assigned.
- O-Succinylbenzoyl-CoA -> CoA + 1,4-Dihydroxy-2-naphthoate in the cytosol. naphthoate synthase (EC 4.1.3.36), no gene assigned.
- chorismate <-> Isochorismate in the cytosol. isochorismate synthase (EC 5.4.99.6), no gene assigned.

Subsystem: Ubiquinone and other terpenoid-quinone biosynthesis